Gene list: KEGG_GAMMA-GLUTAMYL_HYDROLASE
Species: Populus trichocarpa
Database: PlantGSEA
Description: gamma-glutamyl hydrolase

Genes (4):
Potri.011G107600, Potri.003G026800, Potri.012G110400, Potri.001G387100
